Organism: Methylophaga muralis. Proteins placed by automatic annotation (unreviewed entries).

Sub-pathway: pyridoxine 5'-phosphate from D-erythrose 4-phosphate
Step 3 of 5: phosphoserine transaminase (EC 2.6.1.52). Genes: serC (A9E74_02364, A0A1E3GPL7)
  O-phospho-L-serine + 2-oxoglutarate = 3-phosphooxypyruvate + L-glutamate [RHEA:14329]
  4-(phosphooxy)-L-threonine + 2-oxoglutarate = (R)-3-hydroxy-2-oxo-4-phosphooxybutanoate + L-glutamate [RHEA:16573]
Step 4 of 5: 4-hydroxythreonine-4-phosphate dehydrogenase (EC 1.1.1.262). Genes: pdxA1 (A9E74_00536, A0A1E3GUN4)
  4-(phosphooxy)-L-threonine + NAD(+) = 3-amino-2-oxopropyl phosphate + CO2 + NADH [RHEA:32275]
Step 5 of 5: pyridoxine 5'-phosphate synthase (EC 2.6.99.2). Genes: pdxJ (A9E74_01762, A0A1E3GR06)
  3-amino-2-oxopropyl phosphate + 1-deoxy-D-xylulose 5-phosphate = pyridoxine 5'-phosphate + phosphate + 2 H2O + H(+) [RHEA:15265]

Pathway: pyridoxine 5'-phosphate biosynthesis (cofactor biosynthesis) in Methylophaga muralis.
